L-arabinan degradation in Apiotrichum porosum

Class: Glycan metabolism. Proteins placed by automatic annotation (unreviewed entries).

Other members. Genes: EHS24_001500 (A0A427XKP4), EHS24_001491 (A0A427XKX4), EHS24_008412 (A0A427XQ85)
